CTP biosynthesis via salvage pathway in Niallia nealsonii

Class: Pyrimidine metabolism. Proteins placed by automatic annotation (unreviewed entries).

Sub-pathway: CTP from cytidine
Step 1 of 3: uridine/cytidine kinase (EC 2.7.1.48). Genes: udk (CWS01_06600, A0A2N0Z4P1)
  uridine + ATP = UMP + ADP + H(+) [RHEA:16825]
  cytidine + ATP = CMP + ADP + H(+) [RHEA:24674]
